Organism: Xenorhabdus cabanillasii. Proteins placed by automatic annotation (unreviewed entries).

Sub-pathway: menaquinol from 1,4-dihydroxy-2-naphthoate
Step 1 of 2: 1,4-dihydroxy-2-naphthoate polyprenyltransferase (EC 2.5.1.74). Genes: menA (BDD26_0168, A0A3D9UI37)
  an all-trans-polyprenyl diphosphate + 1,4-dihydroxy-2-naphthoate + H(+) = a 2-demethylmenaquinol + CO2 + diphosphate [RHEA:26478]
Step 2 of 2: demethylmenaquinone methyltransferase (EC 2.1.1.163); 2-methoxy-6-polyprenyl-1,4-benzoquinol methylase (EC 2.1.1.201). Genes: ubiE (BDD26_1826, A0A3D9UCI4)
  a 2-demethylmenaquinol + S-adenosyl-L-methionine = a menaquinol + S-adenosyl-L-homocysteine + H(+) [RHEA:42640]
  a 2-methoxy-6-(all-trans-polyprenyl)benzene-1,4-diol + S-adenosyl-L-methionine = a 5-methoxy-2-methyl-3-(all-trans-polyprenyl)benzene-1,4-diol + S-adenosyl-L-homocysteine + H(+) [RHEA:28286]

Not placed at a step:
Member: o-succinylbenzoate synthase (EC 4.2.1.113). Genes: menC (BDD26_2574, A0A3D9UEP7)
  (1R,6R)-6-hydroxy-2-succinyl-cyclohexa-2,4-diene-1-carboxylate = 2-succinylbenzoate + H2O [RHEA:10196]
Member: isochorismate synthase (EC 5.4.4.2). Genes: menF (BDD26_2570, A0A3D9UE42)
  chorismate = isochorismate [RHEA:18985]
Member: 2-succinyl-5-enolpyruvyl-6-hydroxy-3-cyclohexene-1-carboxylic-acid synthase (EC 2.2.1.9). Genes: menD (BDD26_2571, A0A3D9UH80)
  isochorismate + 2-oxoglutarate + H(+) = 5-enolpyruvoyl-6-hydroxy-2-succinyl-cyclohex-3-ene-1-carboxylate + CO2 [RHEA:25593]
Member: 2-succinyl-6-hydroxy-2,4-cyclohexadiene-1-carboxylate synthase (EC 4.2.99.20). Genes: menH (BDD26_2572, A0A3D9UP32)
  5-enolpyruvoyl-6-hydroxy-2-succinyl-cyclohex-3-ene-1-carboxylate = (1R,6R)-6-hydroxy-2-succinyl-cyclohexa-2,4-diene-1-carboxylate + pyruvate [RHEA:25597]
Member: 1,4-dihydroxy-2-naphthoyl-CoA synthase (EC 4.1.3.36). Genes: menB (BDD26_2573, A0A3D9UM91)
  2-succinylbenzoyl-CoA + H(+) = 1,4-dihydroxy-2-naphthoyl-CoA + H2O [RHEA:26562]

Pathway: menaquinone biosynthesis (quinol/quinone metabolism) in Xenorhabdus cabanillasii.
